pAo_RIB40 (panAsp-GEM): genome-scale metabolic model of Aspergillus oryzae

The model has 1519 reactions, 1315 metabolites and 1217 genes. Metabolites by compartment: cytoplasm 852, mitochondrion 270, extracellular 140, peroxisome 53.

Subsystems (reactions, genes):
- Reactions with no subsystem: 206, 73
- Fatty acid biosynthesis: 62, 22
- Nucleotide salvage pathway: 59, 18
- Transport, mitochondrial membrane: 56, 8
- Phenylalanine, tyrosine and tryptophan biosynthesis (Aromatic amino acids): 54, 66
- Fatty acid metabolism: 54, 23
- Polysaccharide metabolism (Starch, Cellulose, Chitin, and Xylan): 49, 112
- Transport, plasma membrane (Carbohydrates): 48, 8
- Purine Metabolism: 36, 31
- Arginine and proline metabolism: 33, 39
- Valine, leucine and isoleucine metabolism (Branched-chain amino acids): 33, 40
- Pyruvate metabolism: 31, 31
- Glycine, serine and threonine metabolism: 30, 45
- Phospholipid metabolism: 30, 39
- Tricarboxylic acid cycle and glyoxylate/dicarboxylate metabolism: 29, 40
- Pyrimidine metabolism: 28, 25
- Alanine/aspartate and asparagine metabolism: 26, 26
- Folate biosynthesis: 23, 23
- Oxidative phosphorylation: 22, 64
- Transport, plasma membrane (Amino acids): 22, 15
- Glycolysis/gluconeogenesis: 21, 34
- Drain reactions (Amino acids): 20, 0
- Nitrogen metabolism: 19, 19
- Glutamate and glutamine metabolism: 17, 25
- Sphingoglycolipid metabolism: 17, 17
- Glycerolipid Metabolism: 17, 15
- Sterigmatocystin/Aflatoxin biosynthesis: 17, 16
- Transport, peroxisomal membrane: 17, 5
- Mannose/Mannitol, Fructose and Sorbose/Sorbitol metabolism: 16, 21
- Histidine metabolism: 16, 16
- Steroid biosynthesis: 16, 19
- Porphyrin and Chrophyll metabolism: 16, 17
- Drain reactions (Acids): 16, 0
- Pentose-phosphate pathway: 15, 20
- L-Arabinose/Arabitol and D-Xylose/D,L-Xylulose/Xylitol metabolism: 15, 23
- Galactose/Galactitol metabolism: 15, 24
- Transport, plasma membrane (Alcohols and acids): 15, 0
- Methionine metabolism: 14, 20
- Mevalonate pathway: 14, 20
- NAD and NADP Conversion: 13, 12
- Glycerol metabolism: 12, 20
- Propanoate and butanoate metabolism: 11, 9
- Lysine metabolism: 11, 13
- Coenzyme A and pantothenate biosynthesis: 11, 9
- Riboflavin, FMN and FAD metabolism: 11, 12
- Cysteine metabolism: 10, 17
- Vitamin B6 Metabolism: 10, 4
- Ubiquinone biosynthesis: 10, 7
- Transport, plasma membrane (Other compounds): 10, 9
- Inositol phosphate metabolism: 9, 13
- Disaccharide metabolism (Trehalose, Maltose, Lactose): 9, 21
- Glutathione biosynthesis: 9, 22
- Drain reactions (Alcohols): 9, 0
- Thiamine Metabolism: 8, 4
- Biotin Metabolism: 8, 6
- Penincillin biosynthesis: 8, 14
- Flavonoid Biosynthesis: 8, 10
- Drain reactions (Secondary metabolites): 8, 0
- Pentose and glucuronate interconversions: 7, 6
- Beta-alanine metabolism: 7, 6
- Gluconic acid/Gluconate metabolism: 6, 3
- Ethanolamine, choline, phosphocholine metabolism: 6, 4
- Pentaketide melanin biosynthesis (DHN): 6, 0
- Cholesterol Metabolism: 5, 5
- Drain reactions (Biosynthetic precursors): 5, 0
- Sulfur metabolism: 4, 7
- Melanin biosynthesis: 4, 9
- Transport, plasma membrane (Nucleotides): 4, 2
- Uptake reactions (Other): 4, 0
- Exchange and demand reactions: 4, 0
- Glucose conversion: 3, 3
- Taurine and hypotaurine metabolism: 3, 8
- Ergosterol esters metabolism: 3, 1
- Galactonic acid/Galactonate metabolism: 2, 3
- Cyanoamino acid metabolism: 2, 3
- Acyl-ACP formation: 2, 0
- Malate-Aspartate shuttle: 2, 0
- Protein formation: 1, 0
- RNA formation: 1, 0
- DNA formation: 1, 0
- Free fatty acid formation: 1, 0
- Biomass formation: 1, 0
- Amylase formation: 1, 0
- Protein+Amylase production: 1, 0
- Maintenance requirements (non-growth associated): 1, 0
- Glycerol phosphate shuttle: 1, 0
- Carnitine shuttle: 1, 1
- Growth: 1, 0

Biomass reaction Biomass formation: 1.5145 1,3-beta-D-glucan + 49 ATP + 0.40759 chitin + 0.02836 deoxyribonucleic acids + 0.01365 free fatty acids + 0.08952 glycerol + 0.00212 glycogen + 0.21333 D-mannitol + 0.00903 phosphatidylamine + 0.03356 phosphatidylcholines + 0.01468 phosphatidylethanolamines + 3.5008 protein + 0.00564 phosphatidylserine + 0.18259 ribonucleic acids + 0.02617 triglycerides + Cofactor => 49 ADP + biomass + 49 phosphate